# LOC104805466 targets

Organism: Tarenaya hassleriana
Source: PlantRegMap
Method: promoter motif matches that lie in conserved elements or pass the FunTFBS conservation filter

Targets with a functional binding site (FunTFBS) (43):
LOC104807560 LOC104808842 LOC104821203 LOC104825451 LOC104813370 LOC104801665 LOC104798719 LOC104826108 LOC104810181 LOC104818806 LOC104814362 LOC104811534 LOC104802863 LOC104799702 LOC104798690 LOC104827071 LOC104817566 LOC104810213 LOC104805350 LOC104811330 LOC104811897 LOC104806643 LOC104811448 TRNAV-CAC LOC104823594
LOC104819171 LOC104825882 LOC104807929 LOC104827575 LOC104808841 LOC104825249 LOC104820776 LOC104813116 LOC104822057 LOC104805973 LOC104801041 LOC104814152 LOC104814355 LOC104800878 LOC104811118 LOC104807930 LOC104812875 LOC104827607

Targets with a motif in a conserved element (244):
TRNAH-GUG, LOC104804523, LOC104817203, LOC104804258, LOC104813034, LOC104802906, LOC104807640, LOC104809486, LOC104806816, LOC104826823, LOC104819921, LOC104799404, LOC104804442, LOC104819815, LOC104807458, LOC104826688, LOC104808787, LOC104818493, LOC104803325, LOC104801263, LOC104824368, LOC104816341, LOC104816785, LOC104818156, LOC104817240,
LOC104804524, LOC104814798, LOC104809701, LOC104816531, LOC104818262, LOC104812077, LOC104813689, LOC104809400, LOC104824545, LOC104804626, LOC104801218, LOC104822815, LOC104815732, LOC104810667, LOC104798432, LOC104823047, LOC104821246, LOC104805368, LOC104807040, LOC104820813, LOC104812824, LOC104823397, LOC104810222, LOC104804440, LOC104814980,
LOC104819267, LOC104820570, LOC104802379, LOC104802961, LOC104803323, LOC104821958, LOC104803899, LOC104819404, LOC104809724, LOC104809320, LOC104805959, LOC104814741, LOC104816038, LOC104800098, LOC104821776, LOC104804789, LOC104805398, LOC104827687, LOC104809494, LOC104801382, LOC104811644, LOC104812880, LOC104815023, LOC104803514, LOC104823627,
LOC104819096, LOC104808357, LOC104823542, LOC104826109, LOC104802264, LOC104810944, LOC104816631, LOC104808296, LOC104799965, LOC104814222, LOC104807449, LOC104807434, LOC104801520, LOC104819497, LOC104804336, LOC104814268, LOC104820801, LOC104817330, LOC104798340, LOC104812486, LOC104812459, LOC104810023, LOC104826051, LOC104812719, LOC104802069,
LOC104807595, LOC104811961, LOC104813030, LOC104811472, LOC104801188, LOC104810408, LOC104804449, LOC104822952, LOC104815735, LOC104822509, LOC104816470, LOC104819064, LOC104805198, LOC104812210, LOC104810285, LOC104813969, LOC104810028, LOC104802330, LOC104800879, LOC104798886, LOC104805648, LOC104823658, LOC104811695, LOC104813826, LOC104801416,
LOC104801383, LOC104812781, LOC104822781, LOC104819072, LOC104801220, LOC104816491, LOC104801019, LOC104819914, LOC104811597, LOC104817430, LOC104814557, LOC104824182, LOC104801354, LOC104814220, LOC104821171, LOC104800151, LOC104803450, LOC104801700, LOC104817148, LOC104813529, LOC104812827, LOC104798410, LOC104815439, LOC104800750, LOC104802862,
LOC104827448, LOC104804892, LOC104799386, LOC104812278, LOC104820920, LOC104805145, LOC104800793, LOC104803523, LOC104801107, LOC104800979, LOC104805296, LOC104804372, LOC104798950, LOC104822614, LOC104824935, LOC104812508, TRNAS-GCU, LOC104824869, LOC104805500, LOC104799610, LOC104822401, LOC104827155, LOC104819529, LOC104823905, LOC104814317,
LOC104811637, LOC104815637, LOC104819163, LOC104811682, LOC104821982, LOC104800086, LOC104827684, LOC104811022, LOC104826940, LOC104798378, LOC104803135, LOC104811974, LOC104809074, LOC104820150, LOC104812649, LOC104817429, LOC104806538, LOC104807448, LOC104802337, LOC104820922, LOC104821096, LOC104818284, LOC104815126, LOC104822779, LOC104815018,
LOC104816380, LOC104799612, LOC104804367, LOC104822377, LOC104812250, LOC104807672, LOC104820450, LOC104817781, LOC104824123, LOC104805216, LOC104822605, LOC104815320, LOC104813730, LOC104826218, LOC104827254, LOC104812447, LOC104819786, LOC104803110, LOC104805241, LOC104820816, LOC104825502, LOC104806470, LOC104803209, LOC104805206, LOC104802127,
LOC104805240, LOC104815870, LOC104811960, LOC104826073, LOC104821325, LOC104820211, LOC104816417, LOC104798709, LOC104798464, LOC104800772, LOC104806334, LOC104820552, LOC104809091, LOC104825811, LOC104809368, LOC104815871, LOC104806328, LOC104800607, LOC104820969

Product: transcription factor MYB30
